Apoptosis - Mustela putorius furo (domestic ferret)
KEGG pathway mpuf04210
Organism: Mustela putorius furo (domestic ferret) (Eukaryotes > Animals > Mammals > Carnivora)
Derived from the reference map by orthology, which does not show that the pathway is active here.
Class: Cellular Processes > Cell growth and death

Apoptosis is a genetically programmed process for the elimination of damaged or redundant cells by activation of caspases (aspartate-specific cysteine proteases). The onset of apoptosis is controlled by numerous interrelating processes. The 'extrinsic' pathway involves stimulation of members of the tumor necrosis factor (TNF) receptor subfamily, such as TNFRI, CD95/Fas or TRAILR (death receptors), located at the cell surface, by their specific ligands, such as TNF-alpha, FasL or TRAIL, respectively. The 'intrinsic' pathway is activated mainly by non-receptor stimuli, such as DNA damage, ER stress, metabolic stress, UV radiation or growth-factor deprivation. The central event in the 'intrinsic' pathway is the mitochondrial outer membrane permeabilization (MOMP), which leads to the release of cytochrome c. These two pathways converge at the level of effector caspases, such as caspase-3 and caspase-7. The third major pathway is initiated by the constituents of cytotoxic granules (e.g. Perforin and Granzyme B) that are released by CTLs (cytotoxic T-cells) and NK (natural killer) cells. Granzyme B, similarly to the caspases, cleaves its substrates after aspartic acid residues, suggesting that this protease has the ability to activate members of the caspase family directly. It is the balance between the pro-apoptotic and anti-apoptotic signals that eventually determines whether cells will undergo apoptosis, survive or proliferate. TNF family of ligands activates anti-apoptotic or cell-survival signals as well as apoptotic signals. NGF and Interleukin-3 promotes the survival, proliferation and differentiation of neurons or hematopoietic cells, respectively. Withdrawal of these growth factors leads to cell death, as described above.

Interactions and regulation (reference wiring, genes placed by orthology):
* FASLG activates FAS.
* FAS activates FADD and DAXX.
* DAXX activates MAP3K5.
* MAP3K5 activates MAPK8/MAPK9/MAPK10 by phosphorylation.
* MAPK8/MAPK9/MAPK10 inhibits BCL2L1 and BCL2 by phosphorylation.
* MAPK8/MAPK9/MAPK10 activates BID/101681070 [BID].
* MAPK8/MAPK9/MAPK10 activates BAD, JUN and FOS by phosphorylation.
* BAD inhibits BCL2.
* BCL2 inhibits BAX and BAK1.
* BCL2L1 inhibits BAX and BAK1.
* FOS induces expression of TP53, FAS, FASLG and BCL2L11.
* JUN induces expression of TP53, FAS, FASLG and BCL2L11.
* FADD activates CASP8 and CASP10.
* CASP10 activates BID/101681070 [BID].
* CASP8 activates CASP6, CASP3, CASP7 and BID/101681070 [BID].
* CASP6 inhibits LMNA/LMNB2/LMNB1 and ACTG1/ACTB.
* CASP7 inhibits PARP1 group (PARP1, PARP2, PARP4, PARP3) and ACTG1/ACTB.
* CASP3 inhibits SPTAN1, PARP1 group, DFFA and ACTG1/ACTB.
* CFLAR inhibits CASP8 and CASP10.
* The complex of TRAF2 + ERN1 activates MAP3K5.
* EIF2AK3 phosphorylates EIF2S1.
* EIF2S1 activates ATF4/101694124 [ATF4].
* ATF4/101694124 [ATF4] induces expression of DDIT3.
* DDIT3 indirectly inhibits BCL2L1 and BCL2.
* Calcium cation activates CAPN1/CAPN2.
* CAPN1/CAPN2 activates 101670985 [CASP12].
* 101670985 [CASP12] activates CASP3 and CASP7.
* NOL3 represses expression of CASP8.
* 101693455 [GZMB] inhibits TUBA3E group (TUBA3E, TUBA4A, TUBAL3, TUBA8, 101678877 [TUBA], 101679966 [TUBA], 101680276 [TUBA], 101692890 [TUBA]), MCL1, LMNA/LMNB2/LMNB1, PARP1 group and DFFA.
* 101693455 [GZMB] activates CASP3, CASP7, CASP8 and BID/101681070 [BID].
* TNF activates TNFRSF1A.
* TNFRSF1A activates the complex of FADD + TRADD and the complex of TRAF2 + RIPK1 + TRADD.
* The complex of FADD + TRADD activates CASP8 and CASP10.
* TRAF2 activates DAB2IP and MAP3K14.
* DAB2IP activates MAP3K5.
* MAP3K14 activates CHUK/IKBKB/IKBKG by phosphorylation.
* CHUK/IKBKB/IKBKG phosphorylates NFKBIA.
* NFKBIA dissociates from NFKB1/RELA.
* NFKB1/RELA induces expression of PTPN13, CFLAR, BIRC2 group (BIRC2, BIRC3, XIAP, BIRC5), GADD45G/GADD45B/GADD45A, TRAF1/TRAF2, BCL2L1 and BCL2A1.
* The complex of CASP2 + PIDD1 activates BID/101681070 [BID].
* CTSB group (CTSB, CTSC, CTSD, CTSF, CTSH, CTSK, CTSV, CTSO, CTSS, CTSW, CTSZ, 101673105 [CTSL], 101674158 [CTSL]) inhibits BCL2L1, BCL2 and BIRC2 group.
* CTSB group activates BID/101681070 [BID].
* BIRC2 group inhibits CASP9, CASP3 and CASP7.
* CASP9 inhibits PARP1 group.
* CASP9 activates CASP6, CASP3 and CASP7.
* MCL1 inhibits BCL2L11.
* BCL2L11 inhibits BCL2L1 and BCL2.
* BCL2L11 activates BAX.
* DIABLO inhibits BIRC2 group.
* SEPTIN4 inhibits BIRC2 group.
* HTRA2 inhibits BIRC2 group.
* ATM activates TP53 by phosphorylation.
* TP53 induces expression of BAK1, BAX, PIDD1, BID/101681070 [BID], APAF1, FAS, BBC3 and PMAIP1.
* PMAIP1 inhibits BCL2 and BCL2L1.
* BBC3 inhibits BCL2 and BCL2L1.
* 101690488 [CYC]/106003371 [CYC] activates CASP9.
* 101690488 [CYC]/106003371 [CYC] binds APAF1.
* APAF1 activates CASP9.
* NGF activates NTRK1.
* NTRK1 indirectly activates PIK3CD group (PIK3CD, PIK3CB, PIK3CA, PIK3R2, PIK3R3, PIK3R1) and HRAS/KRAS/NRAS.
* HRAS/KRAS/NRAS activates RAF1.
* RAF1 activates MAP2K1/MAP2K2 by phosphorylation.
* MAP2K1/MAP2K2 activates MAPK1/MAPK3 by phosphorylation.
* MAPK1/MAPK3 indirectly induces expression of BCL2.
* PIK3CD group activates Phosphatidylinositol-3,4,5-trisphosphate.
* Phosphatidylinositol-3,4,5-trisphosphate activates PDPK1.
* PDPK1 activates AKT1/AKT3/AKT2 by phosphorylation.
* AKT1/AKT3/AKT2 inhibits BAD by phosphorylation.
* AKT1/AKT3/AKT2 activates CHUK/IKBKB/IKBKG by phosphorylation.
* 101678790 [IL3] activates IL3RA/CSF2RB.
* IL3RA/CSF2RB activates HRAS/KRAS/NRAS.
* IL3RA/CSF2RB indirectly activates PIK3CD group.

Genes:
* ENDOG (101670029): endonuclease G, mitochondrial [K01173]
* DFFB (101670402): DNA fragmentation factor subunit beta [K02311; EC 3.-.-.-]
* PARP2 (101670450): poly [ADP-ribose] polymerase 2 [K10798, K28005; EC 2.4.2.-, 2.4.2.30]
* CSF2RB (101670777): cytokine receptor common subunit beta [K04738]
* 101670985: caspase 12 [K04741; EC 3.4.22.-]
* CTSW (101671010): cathepsin W isoform X1 [K08569; EC 3.4.22.-]
* MAPK1 (101671073): mitogen-activated protein kinase 1 [K04371; EC 2.7.11.24]
* XIAP (101671154): E3 ubiquitin-protein ligase XIAP isoform X1 [K04725; EC 2.3.2.27]
* PARP4 (101671228): poly [ADP-ribose] polymerase 4 isoform X1 [K10798; EC 2.4.2.-]
* IL3RA (101671295): interleukin-3 receptor subunit alpha isoform X2 [K04737]
* IKBKG (101671648): NF-kappa-B essential modulator [K07210]
* LMNB2 (101671833): lamin-B2 [K07611]
* FADD (101671860): FAS-associated death domain protein [K02373]
* MAPK8 (101672072): mitogen-activated protein kinase 8 isoform X1 [K04440; EC 2.7.11.24]
* 101673105: cathepsin L1-like [K01365; EC 3.4.22.15]
* CTSO (101673257): cathepsin O [K01374; EC 3.4.22.42]
* ATM (101673428): serine-protein kinase ATM [K04728; EC 2.7.11.1]
* GADD45G (101674139): growth arrest and DNA damage-inducible protein GADD45 gamma [K04402]
* 101674158: cathepsin L1-like [K01365; EC 3.4.22.15]
* BCL2L1 (101674297): bcl-2-like protein 1 [K04570]
* CTSH (101674358): pro-cathepsin H [K01366; EC 3.4.22.16]
* CASP2 (101674782): caspase-2 isoform X1 [K02186; EC 3.4.22.55]
* CAPN2 (101675244): calpain-2 catalytic subunit [K03853; EC 3.4.22.53]
* DAB2IP (101675309): disabled homolog 2-interacting protein isoform X3 [K19901]
* TNFSF10 (101675328): tumor necrosis factor ligand superfamily member 10 [K04721]
* CFLAR (101675551): CASP8 and FADD-like apoptosis regulator [K04724]
* TUBA3E (101675663): tubulin alpha-3E chain isoform X1 [K07374]
* MAPK9 (101676423): mitogen-activated protein kinase 9 isoform X1 [K04440; EC 2.7.11.24]
* BIRC5 (101676477): baculoviral IAP repeat-containing protein 5 [K08731]
* TNFRSF1A (101676562): tumor necrosis factor receptor superfamily member 1A [K03158]
* PIK3CD (101676567): phosphatidylinositol 4,5-bisphosphate 3-kinase catalytic subunit delta isoform isoform X1 [K00922; EC 2.7.1.153]
* AKT1 (101676895): RAC-alpha serine/threonine-protein kinase [K04456; EC 2.7.11.1]
* TUBA4A (101677236): tubulin alpha-4A chain [K07374]
* BCL2A1 (101677701): bcl-2-related protein A1 [K02162]
* TP53 (101677794): cellular tumor antigen p53 [K04451]
* ITPR1 (101677799): inositol 1,4,5-trisphosphate receptor type 1 isoform X1 [K04958]
* FAS (101677976): tumor necrosis factor receptor superfamily member 6 isoform X1 [K04390]
* CASP8 (101678102): caspase-8 [K04398; EC 3.4.22.61]
* GADD45B (101678248): growth arrest and DNA damage-inducible protein GADD45 beta [K04402]
* MAP2K2 (101678743): dual specificity mitogen-activated protein kinase kinase 2 [K04369; EC 2.7.12.2]
* 101678790: interleukin 3 [K04736]
* 101678877: tubulin alpha-8 chain [K07374]
* DIABLO (101679356): diablo homolog, mitochondrial isoform X1 [K10522]
* CTSF (101679490): cathepsin F [K01373; EC 3.4.22.41]
* ACTG1 (101679540): actin, cytoplasmic 2 [K05692]
* LMNB1 (101679686): lamin-B1 [K07611]
* DFFA (101679703): DNA fragmentation factor subunit alpha [K02310]
* MAPK3 (101679748): mitogen-activated protein kinase 3 [K04371; EC 2.7.11.24]
* AKT3 (101679776): RAC-gamma serine/threonine-protein kinase isoform X1 [K04456; EC 2.7.11.1]
* SPTAN1 (101679779): spectrin alpha chain, non-erythrocytic 1 isoform X1 [K06114]
* 101679966: tubulin alpha-1C chain [K07374]
* TUBAL3 (101680178): tubulin alpha chain-like 3 [K07374]
* RELA (101680239): transcription factor p65 [K04735]
* 101680276: tubulin alpha-1B chain [K07374]
* JUN (101680348): transcription factor AP-1 [K04448]
* PIK3R2 (101680399): phosphatidylinositol 3-kinase regulatory subunit beta [K02649]
* PTPN13 (101680477): tyrosine-protein phosphatase non-receptor type 13 isoform X6 [K02374]
* ATF4 (101680524): cyclic AMP-dependent transcription factor ATF-4 [K04374]
* NFKB1 (101680542): nuclear factor NF-kappa-B p105 subunit isoform X1 [K02580]
* CHUK (101680658): inhibitor of nuclear factor kappa-B kinase subunit alpha isoform X1 [K04467; EC 2.7.11.10]
* PARP3 (101680699): poly [ADP-ribose] polymerase 3 [K10798; EC 2.4.2.-]
* MAP2K1 (101680975): dual specificity mitogen-activated protein kinase kinase 1 isoform X1 [K04368; EC 2.7.12.2]
* 101681070: BH3 interacting domain death agonist [K04726]
* CASP9 (101681290): caspase-9 [K04399; EC 3.4.22.62]
* BCL2 (101681308): apoptosis regulator Bcl-2 [K02161]
* KRAS (101681333): GTPase KRas isoform X3 [K07827]
* MAPK10 (101681349): mitogen-activated protein kinase 10 isoform X1 [K04440; EC 2.7.11.24]
* HRAS (101681355): GTPase HRas isoform X1 [K02833]
* PIK3CB (101681650): phosphatidylinositol 4,5-bisphosphate 3-kinase catalytic subunit beta isoform isoform X1 [K00922; EC 2.7.1.153]
* CTSC (101681849): dipeptidyl peptidase 1 isoform X1 [K01275; EC 3.4.14.1]
* HTRA2 (101681959): serine protease HTRA2, mitochondrial [K08669; EC 3.4.21.108]
* TRAF1 (101682095): TNF receptor-associated factor 1 [K03172]
* CTSK (101682378): cathepsin K [K01371; EC 3.4.22.38]
* NRAS (101683038): GTPase NRas [K07828]
* BCL2L11 (101683234): bcl-2-like protein 11 isoform X6 [K16341]
* CTSS (101683261): cathepsin S [K01368; EC 3.4.22.27]
* PIK3R3 (101683594): phosphoinositide-3-kinase regulatory subunit alpha/beta/delta [K02649]
* PIK3R1 (101683710): phosphatidylinositol 3-kinase regulatory subunit alpha isoform X1 [K02649]
* CASP7 (101683818): caspase-7 [K04397; EC 3.4.22.60]
* DAXX (101684105): death domain-associated protein 6 isoform X3 [K02308]
* ITPR2 (101684131): inositol 1,4,5-trisphosphate receptor type 2 [K04959]
* NTRK1 (101684239): high affinity nerve growth factor receptor [K03176; EC 2.7.10.1]
* PIK3CA (101684443): phosphatidylinositol 4,5-bisphosphate 3-kinase catalytic subunit alpha isoform [K00922; EC 2.7.1.153]
* DDIT3 (101684783): DNA damage-inducible transcript 3 protein [K04452]
* CASP10 (101685031): caspase-10 [K04400; EC 3.4.22.63]
* FOS (101685236): proto-oncogene c-Fos [K04379]
* MCL1 (101685396): induced myeloid leukemia cell differentiation protein Mcl-1 [K02539]
* CTSZ (101685427): cathepsin Z [K08568; EC 3.4.18.1]
* RIPK1 (101685502): receptor-interacting serine/threonine-protein kinase 1 [K02861; EC 2.7.11.1]
* CASP6 (101685585): caspase-6 isoform X1 [K04396; EC 3.4.22.59]
* LMNA (101685893): lamin [K12641]
* ACTB (101686268): actin, cytoplasmic 1 [K05692]
* MAP3K5 (101686402): mitogen-activated protein kinase kinase kinase 5 [K04426; EC 2.7.11.25]
* BAD (101686427): bcl2-associated agonist of cell death [K02158]
* BID (101686636): BH3-interacting domain death agonist [K04726]
* BAX (101686802): apoptosis regulator BAX isoform X1 [K02159]
* IKBKB (101686932): inhibitor of nuclear factor kappa-B kinase subunit beta isoform X1 [K07209; EC 2.7.11.10]
* SEPTIN4 (101687008): uncharacterized protein C17orf47 isoform X1 [K16943]
* TNF (101687148): tumor necrosis factor isoform X1 [K03156]
* PDPK1 (101687213): 3-phosphoinositide-dependent protein kinase 1 [K06276; EC 2.7.11.1]
* AKT2 (101687324): RAC-beta serine/threonine-protein kinase isoform X1 [K04456; EC 2.7.11.1]
* FASLG (101687517): tumor necrosis factor ligand superfamily member 6 [K04389]
* CTSV (101687698): cathepsin L2 [K01365; EC 3.4.22.15]
* ITPR3 (101688102): inositol 1,4,5-trisphosphate receptor type 3 [K04960]
* MAP3K14 (101688261): mitogen-activated protein kinase kinase kinase 14 [K04466; EC 2.7.11.25]
* PRF1 (101688524): perforin-1 isoform X1 [K07818]
* PARP1 (101688592): poly [ADP-ribose] polymerase 1 isoform X1 [K24070; EC 2.4.2.30]
* BAK1 (101688916): bcl-2 homologous antagonist/killer isoform X3 [K14021]
* TUBA8 (101689201): tubulin alpha-8 chain isoform X1 [K07374]
* CAPN1 (101689283): calpain-1 catalytic subunit [K01367; EC 3.4.22.52]
* ERN1 (101689378): serine/threonine-protein kinase/endoribonuclease IRE1 [K08852; EC 2.7.11.1, 3.1.26.-]
* EIF2AK3 (101689747): LOW QUALITY PROTEIN: eukaryotic translation initiation factor 2-alpha kinase 3 [K08860; EC 2.7.11.1]
* TRADD (101690408): tumor necrosis factor receptor type 1-associated DEATH domain protein [K03171]
* RAF1 (101690482): RAF proto-oncogene serine/threonine-protein kinase isoform X1 [K04366; EC 2.7.11.1]
* 101690488: cytochrome c [K08738]
* PIDD1 (101690569): p53-induced death domain-containing protein 1 isoform X1 [K10130]
* CTSD (101690754): cathepsin D [K01379; EC 3.4.23.5]
* CASP3 (101690858): caspase-3 [K02187; EC 3.4.22.56]
* NOL3 (101690898): nucleolar protein 3 [K28177]
* APAF1 (101691091): apoptotic protease-activating factor 1 [K02084]
* TRAF2 (101691230): TNF receptor-associated factor 2 isoform X2 [K03173; EC 2.3.2.27]
* AIFM1 (101691512): apoptosis-inducing factor 1, mitochondrial [K04727; EC 1.-.-.-]
* BIRC2 (101691821): baculoviral IAP repeat-containing protein 2 [K16060]
* BIRC3 (101692293): baculoviral IAP repeat-containing protein 3 [K16060]
* EIF2S1 (101692556): eukaryotic translation initiation factor 2 subunit 1 [K03237]
* BBC3 (101692767): bcl-2-binding component 3 [K10132]
* 101692890: tubulin alpha-1A chain-like [K07374]
* 101693455: granzyme B [K01353; EC 3.4.21.79]
* GADD45A (101693694): growth arrest and DNA damage-inducible protein GADD45 alpha [K04402]
* NFKBIA (101693829): NF-kappa-B inhibitor alpha [K04734]
* NGF (101694006): beta-nerve growth factor [K02582]
* 101694124: cyclic AMP-dependent transcription factor ATF-4 [K04374]
* PMAIP1 (101694272): phorbol-12-myristate-13-acetate-induced protein 1 [K10131]
* CTSB (101694438): cathepsin B [K01363; EC 3.4.22.1]
* 106003371: cytochrome c [K08738]

Compounds on the reference map, across all species:
Hydrogen peroxide; Calcium cation; Sphingosine; Phosphatidylinositol-3,4,5-trisphosphate

Related pathways:
* MAPK signaling pathway; Calcium signaling pathway; NF-kappa B signaling pathway; p53 signaling pathway; Protein processing in endoplasmic reticulum; PI3K-Akt signaling pathway; Natural killer cell mediated cytotoxicity; TNF signaling pathway
